# RNA processing > mRNA silencing > miRNA pathway > miRNA nuclear export factor (HASTY)

Organism: Quercus lobata
Source: MapMan bin assignment (PLAZA 5.0)

Genes assigned to this bin (1):
- LOC115979866 (ARM repeat superfamily protein)

Identifier: 16.9.2.5
Parent bin: RNA processing > mRNA silencing > miRNA pathway
